A KEGG organism pathway
Organism: Streptomyces phytohabitans (Prokaryotes > Bacteria > Actinomycetota > Streptomyces)
Genes are placed on KEGG's reference pathway by orthology. The organism may not use every step.
Only part of this genome's gene assignments is listed here.

[Reaction sequence 1 (genes listed for only part of it)]
(1) Pantothenate => D-4'-Phosphopantothenate. ATP + Pantothenate <=> ADP + D-4'-Phosphopantothenate (R03018, EC 2.7.1.33). Catalysed by type I pantothenate kinase: coaA (ABXR15_09700).
(2) D-4'-Phosphopantothenate => (R)-4'-Phosphopantothenoyl-L-cysteine. Reaction R04230 or R04231.
(3) (R)-4'-Phosphopantothenoyl-L-cysteine => Pantetheine 4'-phosphate. Reaction R03269.
(4) Pantetheine 4'-phosphate <=> Dephospho-CoA. ATP + Pantetheine 4'-phosphate <=> Diphosphate + Dephospho-CoA (R03035, EC 2.7.7.3). Catalysed by pantetheine-phosphate adenylyltransferase: coaD (ABXR15_06105).
(5) Dephospho-CoA => CoA. ATP + Dephospho-CoA <=> ADP + CoA (R00130, EC 2.7.1.24). Catalysed by dephospho-CoA kinase: coaE (ABXR15_22330).

[Further reactions]
3-Methyl-2-oxobutanoic acid => 2-Dehydropantoate. 5,10-Methylenetetrahydrofolate + 3-Methyl-2-oxobutanoic acid + H2O <=> Tetrahydrofolate + 2-Dehydropantoate (R01226, EC 2.1.2.11). Catalysed by 3-methyl-2-oxobutanoate hydroxymethyltransferase: panB (ABXR15_21060).
(R)-Pantoate + beta-Alanine => Pantothenate. ATP + (R)-Pantoate + beta-Alanine <=> AMP + Diphosphate + Pantothenate (R02473, EC 6.3.2.1). Catalysed by pantoate--beta-alanine ligase: panC (ABXR15_10890).
Pyruvate => (S)-2-Acetolactate. (S)-2-Acetolactate + CO2 <=> 2 Pyruvate (R00226, EC 2.2.1.6). Catalysed by acetolactate synthase I/II/III large subunit: ABXR15_02325; acetolactate synthase I/III small subunit: ilvN (ABXR15_06355).
(S)-2-Acetolactate => (R)-2,3-Dihydroxy-3-methylbutanoate. (R)-2,3-Dihydroxy-3-methylbutanoate + NADP+ <=> (S)-2-Acetolactate + NADPH + H+ (R04439, EC 1.1.1.86). Catalysed by ketol-acid reductoisomerase: ilvC (ABXR15_06350).
(R)-2,3-Dihydroxy-3-methylbutanoate => 3-Methyl-2-oxobutanoic acid. (R)-2,3-Dihydroxy-3-methylbutanoate <=> 3-Methyl-2-oxobutanoic acid + H2O (R04441, EC 4.2.1.9). Catalysed by dihydroxy-acid dehydratase: ilvD (ABXR15_10730).
5,6-Dihydrouracil => 3-Ureidopropionate. 5,6-Dihydrouracil + H2O <=> 3-Ureidopropionate (R02269, EC 3.5.2.2). Catalysed by dihydropyrimidinase: hydA (ABXR15_03310).
3-Ureidopropionate => beta-Alanine. 3-Ureidopropionate + H2O <=> beta-Alanine + CO2 + Ammonia (R00905, EC 3.5.1.6). Catalysed by beta-ureidopropionase / N-carbamoyl-L-amino-acid hydrolase: ABXR15_16960.
Pantetheine => Pantetheine 4'-phosphate. ATP + Pantetheine <=> ADP + Pantetheine 4'-phosphate (R02971, EC 2.7.1.33). Catalysed by type I pantothenate kinase: coaA.
N-((R)-Pantothenoyl)-L-cysteine => (R)-4'-Phosphopantothenoyl-L-cysteine. ATP + N-((R)-Pantothenoyl)-L-cysteine <=> ADP + (R)-4'-Phosphopantothenoyl-L-cysteine (R04391, EC 2.7.1.33). Catalysed by type I pantothenate kinase: coaA.

The pathway described above: Pantothenate and CoA biosynthesis - Streptomyces phytohabitans
KEGG pathway spih00770
Class: Metabolism > Metabolism of cofactors and vitamins

[Modules complete in this genome]
Valine/isoleucine biosynthesis, pyruvate => valine / 2-oxobutanoate => isoleucine (M00019)
Coenzyme A biosynthesis, pantothenate => CoA (M00120)
